# Mismatch repair - Hibiscus syriacus (Rose-of-Sharon)
KEGG pathway hsyr03430
Organism: Hibiscus syriacus (Rose-of-Sharon) (Eukaryotes > Plants > Eudicots > Mallow family)
Derived from the reference map by orthology, which does not show that the pathway is active here.
Class: Genetic Information Processing > Replication and repair

[Genes]
* 120123266: LOW QUALITY PROTEIN: DNA polymerase delta catalytic subunit-like [K02327; EC 2.7.7.7]
* 120169661: DNA polymerase delta small subunit-like [K02328]
* 120177759: DNA polymerase delta small subunit-like [K02328]
* 120139924: single-stranded DNA-binding protein, mitochondrial-like [K03111]
* 120207808: single-stranded DNA-binding protein, mitochondrial-like [K03111]
* 120207883: single-stranded DNA-binding protein, mitochondrial [K03111]
* 120143972: uncharacterized protein LOC120143972 [K03504]
* 120219437: uncharacterized protein LOC120219437 [K03504]
* 120113702: DNA polymerase delta subunit 4-like [K03505]
* 120121461: uncharacterized protein LOC120121461 [K03505]
* 120123442: DNA polymerase delta subunit 4-like isoform X1 [K03505]
* 120129146: uncharacterized protein LOC120129146 isoform X1 [K03505]
* 120153976: uncharacterized protein LOC120153976 [K03505]
* 120170122: DNA polymerase delta subunit 4-like [K03505]
* 120170130: DNA polymerase delta subunit 4-like [K03505]
* 120141994: proliferating cell nuclear antigen-like [K04802]
* 120142191: proliferating cell nuclear antigen-like [K04802]
* 120143105: proliferating cell nuclear antigen-like [K04802]
* 120158512: proliferating cell nuclear antigen-like [K04802]
* 120160021: proliferating cell nuclear antigen-like [K04802]
* 120161675: proliferating cell nuclear antigen-like [K04802]
* 120167898: proliferating cell nuclear antigen [K04802]
* 120169677: proliferating cell nuclear antigen-like [K04802]
* 120170420: proliferating cell nuclear antigen-like [K04802]
* 120171552: proliferating cell nuclear antigen-like [K04802]
* 120171821: proliferating cell nuclear antigen-like [K04802]
* 120194275: proliferating cell nuclear antigen 2-like [K04802]
* 120199312: proliferating cell nuclear antigen-like [K04802]
* 120210502: LOW QUALITY PROTEIN: endonuclease MutS2-like [K07456]
* 120115803: replication protein A 70 kDa DNA-binding subunit B-like [K07466]
* 120158646: replication protein A 70 kDa DNA-binding subunit B-like [K07466]
* 120162325: replication protein A 70 kDa DNA-binding subunit A-like [K07466]
* 120164764: replication protein A 70 kDa DNA-binding subunit A-like [K07466]
* 120166293: replication protein A 70 kDa DNA-binding subunit A-like [K07466]
* 120174322: replication protein A 70 kDa DNA-binding subunit A-like [K07466]
* 120192582: replication protein A 70 kDa DNA-binding subunit A-like isoform X1 [K07466]
* 120120984: DNA mismatch repair protein MLH1-like [K08734]
* 120141448: DNA mismatch repair protein MLH1-like [K08734]
* 120210654: DNA mismatch repair protein MSH2-like [K08735]
* 120117989: LOW QUALITY PROTEIN: DNA mismatch repair protein MSH3-like [K08736]
* 120186672: LOW QUALITY PROTEIN: DNA mismatch repair protein MSH3-like [K08736]
* 120186242: LOW QUALITY PROTEIN: DNA mismatch repair protein MSH6-like [K08737]
* 120189105: LOW QUALITY PROTEIN: DNA mismatch repair protein MSH6-like [K08737]
* 120201737: DNA mismatch repair protein MSH7-like [K08737]
* 120118377: LOW QUALITY PROTEIN: DNA mismatch repair protein MLH3-like [K08739]
* 120132079: replication protein A 32 kDa subunit A-like [K10739]
* 120132289: replication protein A 32 kDa subunit B-like isoform X1 [K10739]
* 120132308: replication protein A 32 kDa subunit B-like isoform X1 [K10739]
* 120157040: replication protein A 32 kDa subunit B-like [K10739]
* 120179086: replication protein A 32 kDa subunit B-like [K10739]
* 120182152: replication protein A 32 kDa subunit B-like [K10739]
* 120158111: replication protein A 14 kDa subunit B-like [K10740]
* 120173191: replication protein A 14 kDa subunit B-like [K10740]
* 120183892: replication protein A 14 kDa subunit B-like [K10740]
* 120202702: replication protein A 14 kDa subunit B-like [K10740]
* 120166109: exonuclease 1-like [K10746; EC 3.1.-.-]
* 120170806: exonuclease 1-like [K10746; EC 3.1.-.-]
* 120172912: LOW QUALITY PROTEIN: exonuclease 1-like [K10746; EC 3.1.-.-]
* 120113512: DNA ligase 1-like [K10747; EC 6.5.1.1, 6.5.1.6, 6.5.1.7]
* 120206322: DNA ligase 1-like [K10747; EC 6.5.1.1, 6.5.1.6, 6.5.1.7]
* 120195781: LOW QUALITY PROTEIN: replication factor C subunit 1-like [K10754]
* 120204352: LOW QUALITY PROTEIN: replication factor C subunit 1-like [K10754]
* 120117412: replication factor C subunit 2 [K10755]
* 120143126: replication factor C subunit 2-like isoform X1 [K10755]
* 120169112: replication factor C subunit 4-like [K10755]
* 120181561: replication factor C subunit 4-like [K10755]
* 120199325: replication factor C subunit 2-like [K10755]
* 120121399: replication factor C subunit 3-like [K10756]
* 120123631: replication factor C subunit 3-like [K10756]
* 120129117: replication factor C subunit 3 isoform X1 [K10756]
* 120130054: replication factor C subunit 3-like [K10756]
* 120141786: uncharacterized protein LOC120141786 [K10756]
* 120153033: uncharacterized protein LOC120153033 [K10756]
* 120154352: replication factor C subunit 5-like [K10756]
* 120163246: replication factor C subunit 3-like [K10756]
* 120180390: replication factor C subunit 5-like [K10756]
* 120183776: uncharacterized protein LOC120183776 [K10756]
* 120195002: replication factor C subunit 3-like [K10756]
* 120200748: replication factor C subunit 3-like [K10756]
* 120152059: LOW QUALITY PROTEIN: DNA mismatch repair protein PMS1-like [K10858]
* 120173775: LOW QUALITY PROTEIN: DNA mismatch repair protein PMS1-like [K10858]
